Organism: Cardamine hirsuta
Source: MapMan bin assignment (PLAZA 5.0)

Component MTA (1):
CARHR255850

Component MTB (1):
CARHR260960

Regulatory component FIP37 (1):
CARHR082370

Regulatory component VIR (1):
CARHR080130

MapMan bin: RNA processing > RNA modification > mRNA methylation > adenosine N6-methylation > adenosine N6-methyltransferase complex
Identifier: 16.5.8.1.1
Parent bin: RNA processing > RNA modification > mRNA methylation > adenosine N6-methylation
Child terms with annotated genes: RNA processing > RNA modification > mRNA methylation > adenosine N6-methylation > adenosine N6-methyltransferase complex > component MTA (1); RNA processing > RNA modification > mRNA methylation > adenosine N6-methylation > adenosine N6-methyltransferase complex > component MTB (1); RNA processing > RNA modification > mRNA methylation > adenosine N6-methylation > adenosine N6-methyltransferase complex > regulatory component FIP37 (1); RNA processing > RNA modification > mRNA methylation > adenosine N6-methylation > adenosine N6-methyltransferase complex > regulatory component VIR (1)
